Methylglyoxal Metabolism in Bacillus salsus IBRC M10078
Subsystem of EMBL GEMs Bacillus salsus IBRC M10078, a genome-scale metabolic model of Bacillus salsus IBRC M10078. It holds 4 reactions and 7 genes.
The model file names no subsystems; reactions are grouped by the subsystem or pathway that their identifiers have in BiGG, VMH, KEGG or MetaCyc, so a group may be only a fragment of its pathway.

reaction | equation | compartment | EC | gene rule | PMID
MGSA: Methylglyoxal synthase | Dihydroxyacetone phosphate => Methylglyoxal + Phosphate | cytosol | 4.2.3.3 | WP_090852841.1 or WP_090859944.1 (can also be spontaneous) | -
ALR2: Aldose reductase (methylglyoxal) | H+ + Methylglyoxal + NADPH => Acetol + NADP+ | cytosol | 1.1.1.- | WP_090849715.1 or WP_090849977.1 | -
LGTHL: Lactoylglutathione lyase | Reduced glutathione + Methylglyoxal => (R)-S-Lactoylglutathione | cytosol | 4.4.1.5 | WP_090850056.1 or WP_090851739.1 | -
GLYOX: Hydroxyacylglutathione hydrolase | H2O + (R)-S-Lactoylglutathione => Reduced glutathione + H+ + D-Lactate | cytosol | 3.1.2.6 | WP_090855247.1 | -